MapMan bin: Coenzyme metabolism > iron-sulfur cluster assembly machinery > plastidial SUF system > transfer phase > scaffold protein (NFU1/2/3)
Species: Zoysia japonica ssp. nagirizaki
Database: MapMan bin assignment (PLAZA 5.0)
Identifier: 7.11.1.2.2
Parent bin: Coenzyme metabolism > iron-sulfur cluster assembly machinery > plastidial SUF system > transfer phase

Genes assigned to this bin (4):
Zjn_sc00008.1.g01780.1.sm.mk Zjn_sc00031.1.g02680.1.sm.mkhc Zjn_sc00068.1.g01840.1.am.mkhc Zjn_sc02103.1.g00010.1.am.mk
